# Vesicle trafficking > post-Golgi trafficking > clathrin coated vesicle (CCV) machinery > AP-3 cargo adaptor complex > small subunit sigma (AP3S)

Organism: Phyllostachys edulis
Source: MapMan bin assignment (PLAZA 5.0)

Genes assigned to this bin (2):
- PH02Gene22809
- PH02Gene39420

Identifier: 22.3.1.4.4
Parent bin: Vesicle trafficking > post-Golgi trafficking > clathrin coated vesicle (CCV) machinery > AP-3 cargo adaptor complex
